# Biosynthesis of various other secondary metabolites - Streptomyces violaceoruber
KEGG pathway svu00997
Organism: Streptomyces violaceoruber (Prokaryotes > Bacteria > Actinomycetota > Streptomyces)
The steps and any description are KEGG's general ones. This genome's genes are matched to them by orthology.
Class: Metabolism > Biosynthesis of other secondary metabolites

Reactions
Dimethylallyl diphosphate + Isopentenyl diphosphate <=> Diphosphate + Geranyl diphosphate (R01658, EC 2.5.1.1). Catalysed by geranylgeranyl diphosphate synthase, type I: B1H20_04220, B1H20_24625, B1H20_31595, B1H20_33010.
Geranyl diphosphate + Isopentenyl diphosphate <=> Diphosphate + trans,trans-Farnesyl diphosphate (R02003, EC 2.5.1.10). Catalysed by geranylgeranyl diphosphate synthase, type I: B1H20_04220, B1H20_24625, B1H20_31595, B1H20_33010.
trans,trans-Farnesyl diphosphate + Isopentenyl diphosphate <=> Diphosphate + Geranylgeranyl diphosphate (R02061, EC 2.5.1.29). Catalysed by geranylgeranyl diphosphate synthase, type I: B1H20_04220, B1H20_24625, B1H20_31595, B1H20_33010.
O-Phospho-L-serine => N-[(2S)-2-Amino-2-carboxyethyl]-L-glutamate. O-Phospho-L-serine + L-Glutamate <=> N-[(2S)-2-Amino-2-carboxyethyl]-L-glutamate + Orthophosphate (R11705, EC 2.5.1.140). Catalysed by N-(2-amino-2-carboxyethyl)-L-glutamate synthase: B1H20_31940, B1H20_34185.
